Protoporphyrin-IX biosynthesis in Kribbella kalugense

Class: Porphyrin-containing compound metabolism. Proteins placed by automatic annotation (unreviewed entries).

Sub-pathway: 5-aminolevulinate from L-glutamyl-tRNA(Glu)
Step 1 of 2: glutamyl-tRNA reductase (EC 1.2.1.70). Genes: hemA (EV650_3928, A0A4R7ZLC9)
  (S)-4-amino-5-oxopentanoate + tRNA(Glu) + NADP(+) = L-glutamyl-tRNA(Glu) + NADPH + H(+) [RHEA:12344]
Step 2 of 2: glutamate-1-semialdehyde 2,1-aminomutase (EC 5.4.3.8). Genes: hemL (EV650_3891, A0A4R7ZJI6)
  (S)-4-amino-5-oxopentanoate = 5-aminolevulinate [RHEA:14265]

Sub-pathway: coproporphyrinogen-III from 5-aminolevulinate
Step 1 of 4: porphobilinogen synthase (EC 4.2.1.24). Genes: EV650_3925 (A0A4R7ZLI7)
  2 5-aminolevulinate = porphobilinogen + 2 H2O + H(+) [RHEA:24064]
Step 4 of 4: uroporphyrinogen decarboxylase (EC 4.1.1.37). Genes: hemE (EV650_1758, A0A4R7ZY05)
  uroporphyrinogen III + 4 H(+) = coproporphyrinogen III + 4 CO2 [RHEA:19865]
